Tryptophan metabolism - Clostridium manihotivorum
KEGG pathway cmah00380
Organism: Clostridium manihotivorum (Prokaryotes > Bacteria > Clostridia > Clostridium)
Derived from the reference map by orthology, which does not show that the pathway is active here.
Class: Metabolism > Amino acid metabolism

## Reactions
  (Indol-3-yl)acetamide => Indole-3-acetate. (Indol-3-yl)acetamide + H2O <=> Indole-3-acetate + Ammonia (R03096, EC 3.5.1.4). Catalysed by amidase: C1I91_12560.
  3-Hydroxykynurenamine => 4,8-Dihydroxyquinoline. 3-Hydroxykynurenamine + Oxygen <=> 4,8-Dihydroxyquinoline + Ammonia + Hydrogen peroxide (R04907, EC 1.4.3.4). Catalysed by monoamine oxidase: C1I91_12605.
  2-Oxoadipate => Glutaryl-CoA. 2-Oxoadipate + CoA + NAD+ <=> Glutaryl-CoA + CO2 + NADH + H+ (R01933, EC 1.2.1.-). Catalysed by 2-oxoglutarate dehydrogenase E2 component (dihydrolipoamide succinyltransferase): C1I91_12800.
  Acetoacetyl-CoA => Acetyl-CoA. 2 Acetyl-CoA <=> CoA + Acetoacetyl-CoA (R00238, EC 2.3.1.9). Catalysed by acetyl-CoA C-acetyltransferase: C1I91_05015, C1I91_07120.
  5-Hydroxykynurenamine => 4,6-Dihydroxyquinoline. 5-Hydroxykynurenamine + H2O + Oxygen <=> 4,6-Dihydroxyquinoline + Ammonia + Hydrogen peroxide + H2O (R04908, EC 1.4.3.4). Catalysed by monoamine oxidase: C1I91_12605.
  Serotonin => 5-Hydroxyindoleacetaldehyde. Serotonin + H2O + Oxygen <=> 5-Hydroxyindoleacetaldehyde + Ammonia + Hydrogen peroxide (R02908, EC 1.4.3.4). Catalysed by monoamine oxidase: C1I91_12605.
  Tryptamine => Indole-3-acetaldehyde. Tryptamine + H2O + Oxygen <=> Indole-3-acetaldehyde + Ammonia + Hydrogen peroxide (R02173, EC 1.4.3.4). Catalysed by monoamine oxidase: C1I91_12605.
